Organism: Oribacterium sinus F0268. Proteins placed by automatic annotation (unreviewed entries).

Member: acyl phosphate:glycerol-3-phosphate acyltransferase (EC 2.3.1.275). Genes: plsY (HMPREF6123_0615, C2KVU6)
  an acyl phosphate + sn-glycerol 3-phosphate = a 1-acyl-sn-glycero-3-phosphate + phosphate [RHEA:34075]
Member: phosphate acyltransferase (EC 2.3.1.274). Genes: plsX (HMPREF6123_0691, C2KW22)
  a fatty acyl-[ACP] + phosphate = an acyl phosphate + holo-[ACP] [RHEA:42292]

Pathway: phospholipid metabolism (lipid metabolism) in Oribacterium sinus F0268.
